A KEGG organism pathway
Organism: Buttiauxella ferragutiae (Prokaryotes > Bacteria > Enterobacteria > Buttiauxella)
Derived from the reference map by orthology, which does not show that the pathway is active here.

## Reactions
* 3-Fluorocatechol => 2-Fluoro-cis,cis-muconate. 3-Fluorocatechol + Oxygen <=> 2-Fluoro-cis,cis-muconate (R08114, EC 1.13.11.1). Catalysed by catechol 1,2-dioxygenase: catA (MNO13_06535).
* 5-Fluoromuconolactone => 2-Maleylacetate. 5-Fluoromuconolactone + H2O <=> 2-Maleylacetate + Hydrofluoric acid (R08120, EC 3.1.1.45). Catalysed by carboxymethylenebutenolidase: MNO13_23330.
* 4-Fluorocatechol => 3-Fluoro-cis,cis-muconate. 4-Fluorocatechol + Oxygen <=> 3-Fluoro-cis,cis-muconate (R08115, EC 1.13.11.1). Catalysed by catechol 1,2-dioxygenase: catA.
* 3-Fluoro-cis,cis-muconate <=> 4-Fluoromuconolactone (R08116, EC 5.5.1.1). Catalysed by muconate cycloisomerase: MNO13_06530.
* 4-Fluoromuconolactone => 2-Maleylacetate. 4-Fluoromuconolactone + H2O <=> 2-Maleylacetate + Hydrofluoric acid (R08121, EC 3.1.1.45). Catalysed by carboxymethylenebutenolidase: MNO13_23330.

The pathway described above: Fluorobenzoate degradation - Buttiauxella ferragutiae
KEGG pathway bft00364
Class: Metabolism > Xenobiotics biodegradation and metabolism
